Predicted complex BRCA1-CDKN3-R3HCC1L
Organism: Homo sapiens
Complex Portal accession: CPX-24321

Components:
- BRCA1 (Breast cancer type 1 susceptibility protein, UniProt P38398)
- CDKN3 (Cyclin-dependent kinase inhibitor 3, UniProt Q16667)
- R3HCC1L (Coiled-coil domain-containing protein R3HCC1L, UniProt Q7Z5L2)

hu.MAP: huMAP3_12973.1
Evidence: machine learning method evidence used in automatic assertion (ECO:0008004)